A KEGG organism pathway
Organism: Acidipropionibacterium jensenii (Prokaryotes > Bacteria > Actinomycetota > Acidipropionibacterium)
The steps and any description are KEGG's general ones. This genome's genes are matched to them by orthology.
Only part of this genome's gene assignments is listed here.

[Reactions]
- Dolichyl phosphate D-mannose + [Protein]-L-serine => (Man)1 (Ser/Thr)1. Dolichyl phosphate D-mannose + [Protein]-L-serine <=> Dolichyl phosphate + G13027 (R07620, EC 2.4.1.109). Catalysed by dolichyl-phosphate-mannose-protein mannosyltransferase: C0Z10_09785.

The pathway described above: Mannose type O-glycan biosynthesis - Acidipropionibacterium jensenii
KEGG pathway aji00515
Class: Metabolism > Glycan biosynthesis and metabolism
